Organism: Sphingopyxis bauzanensis. Proteins placed by automatic annotation (unreviewed entries).

Sub-pathway: L-glutamate from L-proline
Step 2 of 2: L-glutamate gamma-semialdehyde dehydrogenase (EC 1.2.1.88); proline dehydrogenase (EC 1.5.5.2). Genes: CDQ92_04085 (A0A246K1N2)
  L-glutamate 5-semialdehyde + NAD(+) + H2O = L-glutamate + NADH + 2 H(+) [RHEA:30235]
  L-proline + a quinone = (S)-1-pyrroline-5-carboxylate + a quinol + H(+) [RHEA:23784]

Pathway: L-proline degradation into L-glutamate (amino-acid degradation) in Sphingopyxis bauzanensis.
